Alternate Carbon Metabolism in Bacillus aquimaris TF 12 TF12
Subsystem of EMBL GEMs Bacillus aquimaris TF 12 TF12, a genome-scale metabolic model of Bacillus aquimaris TF 12 TF12. It holds 73 reactions and 68 genes.
The model file names no subsystems; reactions are grouped by the subsystem or pathway that their identifiers have in BiGG, VMH, KEGG or MetaCyc, so a group may be only a fragment of its pathway.

reaction | equation | compartment | EC | gene rule | PMID
S-Propane-1,2-diol facilitated transport | (S)-Propane-1,2-diol [extracellular space] <-> (S)-Propane-1,2-diol [cytosol] | several | - | - | -
2hh24dd hydratase | H2O + 2-Hydroxyhepta-2-4-dienedioate -> 2,4-Dihydroxyhept-2-enedioate | cytosol | - | WP_064092396.1 | -
2,4-dihydroxyhept-2-ene-1,7-dioic acid aldolase | 2,4-Dihydroxyhept-2-enedioate -> Pyruvate + Succinic semialdehyde | cytosol | 4.1.2.52 | - | -
5-dehydro-D-gluconate reductase | 5-Dehydro-D-gluconate + H+ + NADPH <-> D-Gluconate + NADP+ | cytosol | 1.1.1.69 | WP_064091404.1 | -
Aldehyde dehydrogenase (propanal, NADP) | H2O + NADP+ + Propanal -> 2 H+ + NADPH + Propionate (n-C3:0) | cytosol | - | WP_064092809.1 | -
Propionate kinase | ADP + Propanoyl phosphate <-> ATP + Propionate (n-C3:0) | cytosol | 2.7.2.15 | WP_082892667.1 | -
Aldehyde dehydrogenase (butanal, NAD) | Butanal + H2O + NAD+ -> Butyrate (n-C4:0) + 2 H+ + NADH | cytosol | - | WP_064092304.1 or WP_064094330.1 | -
N-acetyl-D-mannosamine kinase | N-Acetyl-D-mannosamine + ATP -> N-Acetyl-D-mannosamine 6-phosphate + ADP + H+ | cytosol | 2.7.1.60 | WP_064093033.1 | -
N-acetylmannosamine 6-phosphate epimerase | N-Acetyl-D-mannosamine 6-phosphate <-> N-Acetyl-D-glucosamine 6-phosphate | cytosol | 5.1.3.9 | - | -
N-acetylglucosamine-6-phosphate deacetylase | N-Acetyl-D-glucosamine 6-phosphate + H2O -> Acetate + D-Glucosamine 6-phosphate | cytosol | 3.5.1.25 | WP_064092792.1 | -
L-fucose isomerase | D Arabinose <-> D-Ribulose | cytosol | 5.3.1.3 | WP_064093615.1 | -
Arginine deiminase | L-Arginine + H2O -> L-Citrulline + Ammonium | cytosol | 3.5.3.6 | WP_064092926.1 | -
3,5-cyclic-nucleotide phosphodiesterase | H2O + Cyclic diguanosine monophosphate -> H+ + 5-Phosphoguanylyl(3->5)guanosine | cytosol | - | WP_064091288.1 or WP_064091664.1 or WP_064092007.1 or WP_064092215.1 or WP_064092877.1 or WP_064093115.1 or WP_064093283.1 or WP_064094045.1 or WP_082892648.1 | -
Cytidine hydrolase | Cytidine + H2O -> Cytosine + D-Ribose | cytosol | 3.2.2.8 | WP_064092300.1 | -
Ribokinase | ATP + D-Ribose -> ADP + H+ + Alpha-D-Ribose 5-phosphate | cytosol | 2.7.1.15 | WP_064092625.1 or WP_064094203.1 | -
Phosphopentomutase | Alpha-D-Ribose 1-phosphate <-> Alpha-D-Ribose 5-phosphate | cytosol | 5.4.2, 5.4.2.2, 5.4.2.7 | WP_064090963.1 | -
Ribose 5-phosphate phosphatase | H2O + Alpha-D-Ribose 5-phosphate -> Phosphate + D-Ribose | cytosol | - | WP_082892781.1 | -
Deoxyribokinase | ATP + Deoxyribose -> 2-Deoxy-D-ribose 5-phosphate + ADP + H+ | cytosol | 2.7.1.15 | WP_064091163.1 or WP_064092625.1 | -
Deoxyribose-phosphate aldolase | 2-Deoxy-D-ribose 5-phosphate -> Acetaldehyde + Glyceraldehyde 3-phosphate | cytosol | 4.1.2.4 | WP_064091445.1 | -
Aldehyde dehydrogenase (acetaldehyde, NAD) | Acetaldehyde + H2O + NAD+ -> Acetate + 2 H+ + NADH | cytosol | 1.2.1.5 | WP_064091342.1 or WP_064092304.1 or WP_064092809.1 or WP_064094330.1 or (WP_064093172.1 and WP_064094330.1) | -
Aldehyde dehydrogenase (acetaldehyde, NADP) | Acetaldehyde + H2O + NADP+ -> Acetate + 2 H+ + NADPH | cytosol | 1.2.1.5 | WP_064092809.1 or WP_064094330.1 | -
Tagatose-bisphosphate aldolase | D-Tagatose 1,6-biphosphate <-> Dihydroxyacetone phosphate + Glyceraldehyde 3-phosphate | cytosol | 4.1.2.40 | - | -
Alkaline phosphatase | Dihydroxyacetone phosphate + H2O -> Dihydroxyacetone + Phosphate | cytosol | 3.1.3.2 | WP_064091904.1 or WP_064092925.1 | -
Phosphopentomutase 2 (deoxyribose) | 2-Deoxy-D-ribose 1-phosphate <-> 2-Deoxy-D-ribose 5-phosphate | cytosol | 5.4.2.7 | WP_064090963.1 | -
Fructose-1-phosphate kinase | ATP + D-Fructose 1-phosphate -> ADP + D-Fructose 1,6-bisphosphate + H+ | cytosol | 2.7.1.56 | WP_064092771.1 | -
A-galactosidase (melibiose) | H2O + Melibiose -> D-Galactose + D-Glucose | cytosol | 3.2.1.22 | WP_064091184.1 or WP_064092226.1 | -
Galactokinase | ATP + D-Galactose <-> ADP + Alpha-D-Galactose 1-phosphate + H+ | cytosol | 2.7.1.6 | - | -
UDPglucose--hexose-1-phosphate uridylyltransferase | Alpha-D-Galactose 1-phosphate + UDPglucose <-> D-Glucose 1-phosphate + UDPgalactose | cytosol | 2.7.7.12 | WP_064092787.1 | -
Phosphoglucomutase | D-Glucose 1-phosphate <-> D-Glucose 6-phosphate | cytosol | 5.4.2.5 | WP_064091700.1 | -
UDPglucose 4-epimerase | UDPglucose <-> UDPgalactose | cytosol | 5.1.3.2 | WP_064091691.1 or WP_064092009.1 or WP_064093140.1 or WP_064093150.1 | -
Hydroxypyruvate reductase (NADH) | H+ + Hydroxypyruvate + NADH -> (R)-Glycerate + NAD+ | cytosol | 1.1.1.81 | WP_064092863.1 | -
Hydroxypyruvate reductase (NADPH) | H+ + Hydroxypyruvate + NADPH -> (R)-Glycerate + NADP+ | cytosol | 1.1.1.81 | WP_064092863.1 | -
Ketoinositol reductase | Myo-Inositol + NADP+ <-> H+ + NADPH + 2-Inosose | cytosol | - | WP_064091848.1 or WP_064092062.1 | -
B-galactosidase | H2O + Lactose -> D-Galactose + D-Glucose | cytosol | 3.2.1.23 | WP_064094060.1 | -
B-galactosidase | H2O + Lactose -> D-Galactose + D-Glucose | periplasm | 3.2.1.23 | WP_064094060.1 | -
Lactaldehyde dehydrogenase | H2O + L-Lactaldehyde + NAD+ -> 2 H+ + L-Lactate + NADH | cytosol | 1.2.1.22 | WP_064092304.1 or WP_064092809.1 or WP_064094256.1 or WP_064094330.1 | -
Maltodextrin glucosidase (maltoheptaose) | H2O + Maltoheptaose -> D-Glucose + Maltohexaose | cytosol | 3.2.1.20 | WP_064091184.1 or WP_064091808.1 or WP_064092226.1 | -
Maltodextrin glucosidase (maltohexaose) | H2O + Maltohexaose -> D-Glucose + Maltopentaose | cytosol | 3.2.1.20 | WP_064091184.1 or WP_064091808.1 or WP_064092226.1 | -
Maltodextrin glucosidase (maltopentaose) | H2O + Maltopentaose -> D-Glucose + Maltotetraose | cytosol | 3.2.1.74 | WP_064091184.1 or WP_064091808.1 or WP_064092226.1 | -
Maltodextrin glucosidase (maltotetraose) | H2O + Maltotetraose -> D-Glucose + Maltotriose | cytosol | - | WP_064091184.1 or WP_064091808.1 or WP_064092226.1 | -
Maltodextrin glucosidase (maltotriose) | H2O + Maltotriose -> D-Glucose + Maltose | cytosol | 3.2.1.20 | WP_064091184.1 or WP_064091808.1 or WP_064092226.1 | -
Methylmalonyl-CoA mutase | Succinyl-CoA -> (S)-Methylmalonyl-CoA | cytosol | - | WP_082892539.1 | -
Methylmalonyl-CoA decarboxylase | H+ + (S)-Methylmalonyl-CoA -> CO2 + Propanoyl-CoA | cytosol | 4.1.1.9 | - | -
Phosphate acetyltransferase | Phosphate + Propanoyl-CoA -> CoA + Propanoyl phosphate | cytosol | 2.3.1.8 | WP_064091983.1 | -
Methylmalonyl-CoA epimerase | (R)-Methylmalonyl-CoA <-> (S)-Methylmalonyl-CoA | cytosol | 5.1.99.1 | WP_064090909.1 or WP_064094150.1 | -
Methylmalonyl-CoA mutase | Succinyl-CoA -> (R)-Methylmalonyl-CoA | cytosol | 5.4.99.2 | WP_082892539.1 or (WP_082892538.1 and WP_082892539.1) | -
3-oxoacid CoA-transferase (Succinyl-CoA: 3-methylbutanoate) | Succinyl-CoA + 3-Methylbutanoic acid <-> Succinate + Isovaleryl-CoA | cytosol | - | - | -
4-methyl-2-oxopentaoate dehydrogenase (ferredoxin) | 4-Methyl-2-oxopentanoate + CoA + Ferredoxin (oxidized form 4:2) <-> CO2 + H+ + Isovaleryl-CoA + Ferredoxin (reduced form 4:2) | cytosol | - | - | -
3-methyl-2-oxobutanoate dehydrogenase (ferredoxin) | 3-Methyl-2-oxobutanoate + CoA + Ferredoxin (oxidized form 4:2) <-> CO2 + H+ + Isobutyryl-CoA + Ferredoxin (reduced form 4:2) | cytosol | - | - | -
3-methyl-2-oxopentanoate dehydrogenase (ferredoxin) | (S)-3-Methyl-2-oxopentanoate + CoA + Ferredoxin (oxidized form 4:2) <-> CO2 + H+ + 2-Methylbutanoyl-CoA + Ferredoxin (reduced form 4:2) | cytosol | - | - | -
2-oxopent-4-enoate hydratase | H2O + 2-Oxopent-4-enoate -> 4-Hydroxy-2-oxopentanoate | cytosol | 4.2.1.80 | WP_064092165.1 or WP_064092396.1 | -
4-hydroxy-2-oxopentanoate aldolase | 4-Hydroxy-2-oxopentanoate -> Acetaldehyde + Pyruvate | cytosol | 4.1.3.39 | WP_064092164.1 | -
Phenylacetate-CoA ligase | ATP + CoA + Phenylacetic acid -> AMP + Phenylacetyl-CoA + Diphosphate | cytosol | 6.2.1.30 | WP_064094337.1 | -
Ring 1,2-phenylacetyl-CoA epoxidase (NADPH) | H+ + NADPH + O2 + Phenylacetyl-CoA -> H2O + NADP+ + Ring 1,2-epoxyphenylacetyl-CoA | cytosol | - | - | -
Ring 1,2-epoxyphenylacetyl-CoA isomerase (oxepin-CoA forming) | Ring 1,2-epoxyphenylacetyl-CoA <-> 2-oxepin-2(3H)-ylideneacetyl-CoA | cytosol | - | WP_064094331.1 or WP_082892605.1 | -
Oxepin-CoA hydrolase/ 3-oxo-5,6-dehydrosuberyl-CoA semialdehyde dehydrogenase (NADP+) | 2-oxepin-2(3H)-ylideneacetyl-CoA + 2 H2O + NADP+ -> 3-oxo-5,6-dehydrosuberyl-CoA + 2 H+ + NADPH | cytosol | - | - | -
3-oxo-5,6-dehydrosuberyl-CoA thiolase | 3-oxo-5,6-dehydrosuberyl-CoA + CoA -> 2,3-dehydroadipyl-CoA + Acetyl-CoA | cytosol | 2.3.1.223 | (WP_064094328.1 and WP_064094331.1) or (WP_064094328.1 and WP_082892605.1) | -
2,3-dehydroadipyl-CoA hydratase | 2,3-dehydroadipyl-CoA + H2O <-> (3S)-3-Hydroxyadipyl-CoA | cytosol | 4.2.1.17 | WP_082892605.1 | -
3-hydroxyadipyl-CoA dehydrogenase (NAD+) | (3S)-3-Hydroxyadipyl-CoA + NAD+ <-> H+ + NADH + 3-Oxoadipyl-CoA | cytosol | 1.1.1.35 | - | -
Phosphofructokinase | ATP + D-Tagatose 6-phosphate -> ADP + H+ + D-Tagatose 1,6-biphosphate | cytosol | 2.7.1.56 | WP_064092604.1 | -
Phosphoglycolate phosphatase | 2-Phosphoglycolate + H2O -> Glycolate + Phosphate | cytosol | 3.1.3.18 | WP_064093030.1 or WP_064093486.1 or WP_064093880.1 or WP_064094476.1 | -
Phosphomannomutase | D-Mannose 1-phosphate <-> D-Mannose 6-phosphate | cytosol | 5.4.2.8 | WP_064091805.1 or WP_082892578.1 | -
Mannose-6-phosphate isomerase | D-Mannose 6-phosphate <-> D-Fructose 6-phosphate | cytosol | 5.3.1.8 | WP_082892578.1 | -
D-fructose 6-phosphate phosphatase | D-Fructose 6-phosphate + H2O -> D-Fructose + Phosphate | cytosol | - | WP_082892781.1 | -
Hexokinase (D-fructose:ATP) | ATP + D-Fructose -> ADP + D-Fructose 6-phosphate + H+ | cytosol | 2.7.1.4 | WP_064092791.1 | -
Mannose 6-phosphate phosphatase | H2O + D-Mannose 6-phosphate -> D-Mannose + Phosphate | cytosol | - | WP_064092867.1 or WP_082892781.1 | -
Hexokinase (D-mannose:ATP) | ATP + D-Mannose -> ADP + H+ + D-Mannose 6-phosphate | cytosol | 2.7.1.7 | - | -
Sucrose hydrolyzing enzyme | H2O + Sucrose -> D-Fructose + D-Glucose | cytosol | 3.2.1.48 | WP_064091808.1 | -
Taurine dioxygenase | 2-Oxoglutarate + O2 + Taurine -> Aminoacetaldehyde + CO2 + H+ + Sulfite + Succinate | cytosol | 1.14.11.17 | - | -
Trehalose-6-phosphate hydrolase | H2O + Alpha,alpha'-Trehalose 6-phosphate -> D-Glucose 6-phosphate + D-Glucose | cytosol | 3.2.1.93 | WP_064093188.1 or WP_064094444.1 | -
Uridine hydrolase | H2O + Uridine -> D-Ribose + Uracil | cytosol | 3.2.2.3 | WP_064092300.1 | -
Glycerol-3-phosphatase | Glycerol 3-phosphate + H2O -> Glycerol + Phosphate | cytosol | 3.1.3.21 | WP_082892781.1 | -
Glycerol kinase | ATP + Glycerol -> ADP + Glycerol 3-phosphate + H+ | cytosol | 2.7.1.30 | WP_064093417.1 | -

Genes: WP_064092396.1, WP_064091404.1, WP_064092792.1, WP_064091342.1, WP_064092304.1, WP_064092809.1, WP_064094330.1, WP_064093172.1, WP_064091904.1, WP_064092925.1, WP_064093033.1, WP_064093615.1, WP_064092926.1, WP_064091288.1, WP_064091664.1, WP_064092007.1, WP_064092215.1, WP_064092877.1, WP_064093115.1, WP_064093283.1, WP_064094045.1, WP_082892648.1, WP_064092300.1, WP_082892605.1, WP_064091163.1, WP_064092625.1, WP_064091445.1, WP_082892781.1, WP_064092771.1, WP_064091184.1, WP_064092226.1, WP_064093417.1, WP_064092791.1, WP_064092164.1, WP_064092863.1, WP_064091848.1, WP_064092062.1, WP_064094060.1, WP_064094256.1, WP_082892578.1, WP_064091808.1, WP_064090909.1, WP_064094150.1, WP_082892539.1, WP_082892538.1, WP_064092867.1, WP_064092165.1, WP_064094328.1, WP_064094331.1, WP_064094337.1, WP_064092604.1, WP_064093030.1, WP_064093486.1, WP_064093880.1, WP_064094476.1, WP_064091700.1, WP_064091805.1, WP_082892667.1, WP_064090963.1, WP_064091983.1, WP_064094203.1, WP_064093188.1, WP_064094444.1, WP_064091691.1, WP_064092009.1, WP_064093140.1, WP_064093150.1, WP_064092787.1